Glyoxylate and dicarboxylate metabolism - Nitrosomonas europaea
KEGG pathway neu00630
Organism: Nitrosomonas europaea (Prokaryotes > Bacteria > Betaproteobacteria > Nitrosomonas)
Derived from the reference map by orthology, which does not show that the pathway is active here.
Class: Metabolism > Carbohydrate metabolism

Photorespiration (module M00532, partly present):
1. D-Ribulose 1,5-bisphosphate => 2-Phosphoglycolate + 3-Phospho-D-glycerate. D-Ribulose 1,5-bisphosphate + Oxygen <=> 3-Phospho-D-glycerate + 2-Phosphoglycolate (R03140, EC 4.1.1.39). Catalysed by ribulose-bisphosphate carboxylase large chain: cbbL (NE1921); ribulose-bisphosphate carboxylase small chain: cbbS (NE1920).
2. 2-Phosphoglycolate => Glycolate. 2-Phosphoglycolate + H2O <=> Glycolate + Orthophosphate (R01334, EC 3.1.3.18). Catalysed by phosphoglycolate phosphatase: cbbZ (NE2149).
3. Glycolate + Oxygen <=> Glyoxylate + Hydrogen peroxide (R00475, EC 1.1.3.15). Catalysed by glycolate dehydrogenase FAD-linked subunit: glcD (NE0675); glycolate dehydrogenase FAD-binding subunit: glcE (NE0674); glycolate dehydrogenase iron-sulfur subunit: glcf (NE0673), NE1670.
4. Hydrogen peroxide => Oxygen. 2 Hydrogen peroxide <=> Oxygen + 2 H2O (R00009, EC 1.11.1.6). Catalysed by catalase: katA (NE1886).
5. From the product of step 3: Glyoxylate + L-Glutamate => 2-Oxoglutarate + Glycine. Glycine + 2-Oxoglutarate <=> Glyoxylate + L-Glutamate (R00372, EC 2.6.1.44). Catalysed by alanine-glyoxylate transaminase / serine-glyoxylate transaminase / serine-pyruvate transaminase: NE0034.
- Alternative to step 5: Glyoxylate => Glycine. L-Alanine + Glyoxylate <=> Pyruvate + Glycine (R00369, EC 2.6.1.44). Catalysed by alanine-glyoxylate transaminase / serine-glyoxylate transaminase / serine-pyruvate transaminase: NE0034.
6. Glycine => L-Serine. 5,10-Methylenetetrahydrofolate + Glycine + H2O <=> Tetrahydrofolate + L-Serine (R00945, EC 2.1.2.1). Catalysed by glycine hydroxymethyltransferase: glyA (NE1433).
7. L-Serine + Glyoxylate <=> Hydroxypyruvate + Glycine (R00588, EC 2.6.1.45). Catalysed by alanine-glyoxylate transaminase / serine-glyoxylate transaminase / serine-pyruvate transaminase: NE0034.
8. Hydroxypyruvate => D-Glycerate. D-Glycerate + NAD+ <=> Hydroxypyruvate + NADH + H+ (R01388, EC 1.1.1.29). Catalysed by glycerate dehydrogenase: hprA (NE0101).
9. D-Glycerate => 3-Phospho-D-glycerate. Reaction R01514. No gene is listed for this step.
10. From the product of step 7: Glycine => Ammonia. Glycine + Tetrahydrofolate + NAD+ <=> 5,10-Methylenetetrahydrofolate + Ammonia + CO2 + NADH + H+ (R01221, EC 1.4.1.27). Catalysed by glycine cleavage system P protein (glycine dehydrogenase) subunit 1: NE0609; glycine cleavage system P protein (glycine dehydrogenase) subunit 2: NE0610; dihydrolipoyl dehydrogenase: NE2157, lpdA3 (NE2319), NE0774; glycine cleavage system T protein (aminomethyltransferase): gcvT (NE0607); glycine cleavage system H protein: gcvH1 (NE0608).

Glyoxylate cycle (module M00012, partly present):
1. Acetyl-CoA + Oxaloacetate <=> Citrate. Citrate + CoA <=> Acetyl-CoA + H2O + Oxaloacetate (R00351, EC 2.3.3.1). Catalysed by citrate synthase: gltA (NE2373).
2. Citrate <=> cis-Aconitate. Citrate <=> cis-Aconitate + H2O (R01325, EC 4.2.1.3). Catalysed by aconitate hydratase: acnA1 (NE1002).
3. cis-Aconitate <=> Isocitrate. Isocitrate <=> cis-Aconitate + H2O (R01900, EC 4.2.1.3). Catalysed by aconitate hydratase: acnA1.
4. Isocitrate => Glyoxylate. Reaction R00479. No gene is listed for this step.
5. Acetyl-CoA + Glyoxylate => (S)-Malate. L-Malyl-CoA <=> Acetyl-CoA + Glyoxylate (R00473, EC 4.1.3.24). Catalysed by malyl-CoA/(S)-citramalyl-CoA lyase: NE1809. Then: L-Malyl-CoA + H2O <=> (S)-Malate + CoA (R10612). No gene is listed for this reaction.
6. (S)-Malate <=> Oxaloacetate. (S)-Malate + NAD+ <=> Oxaloacetate + NADH + H+ (R00342, EC 1.1.1.37). Catalysed by malate dehydrogenase: NE0773.

Further reactions:
- Acetyl-CoA => Acetoacetyl-CoA. 2 Acetyl-CoA <=> CoA + Acetoacetyl-CoA (R00238, EC 2.3.1.9). Catalysed by acetyl-CoA C-acetyltransferase: bktB (NE2262).
- L-erythro-3-Methylmalyl-CoA => Propanoyl-CoA + Glyoxylate. Propanoyl-CoA + Glyoxylate <=> L-erythro-3-Methylmalyl-CoA (R00934, EC 4.1.3.24). Catalysed by malyl-CoA/(S)-citramalyl-CoA lyase: NE1809.
- (S)-Malate => L-Malyl-CoA. ATP + (S)-Malate + CoA <=> ADP + Orthophosphate + L-Malyl-CoA (R01256, EC 6.2.1.9). Catalysed by malate-CoA ligase subunit alpha: NE1811; malate-CoA ligase subunit beta: NE1810.
- Glycolate => Glyoxylate. Glycolate + Acceptor <=> Glyoxylate + Reduced acceptor (R00476, EC 1.1.99.14). Catalysed by glycolate dehydrogenase FAD-linked subunit: glcD; glycolate dehydrogenase FAD-binding subunit: glcE; glycolate dehydrogenase iron-sulfur subunit: glcf, NE1670.
- Glycolate <=> Glyoxylate. Glycolate + NAD+ <=> Glyoxylate + NADH + H+ (R00717, EC 1.1.1.29). Catalysed by glycerate dehydrogenase: hprA.
- L-Glutamate => L-Glutamine. ATP + L-Glutamate + Ammonia <=> ADP + Orthophosphate + L-Glutamine (R00253, EC 6.3.1.2). Catalysed by glutamine synthetase: glnA1 (NE0504).
- D-Glycerate => 2-Phospho-D-glycerate. D-Glycerate + ATP <=> 2-Phospho-D-glycerate + ADP (R08572, EC 2.7.1.165). Catalysed by glycerate 2-kinase: ttuD2 (NE2456).
- Acetate => Acetyl-CoA. ATP + Acetate + CoA <=> AMP + Diphosphate + Acetyl-CoA (R00235, EC 6.2.1.1). Catalysed by acetyl-CoA synthetase: NE2341.

Modules complete in this genome:
- Glycine cleavage system (M00621)
